Lipoprotein biosynthesis (N-acyl transfer) in Paraplanobispora takensis

Class: Protein modification. Proteins placed by automatic annotation (unreviewed entries).

Member: apolipoprotein N-acyltransferase (EC 2.3.1.269). Genes: lnt_1 (Pta02_35180, A0A8J3WTR9)
  N-terminal S-1,2-diacyl-sn-glyceryl-L-cysteinyl-[lipoprotein] + a glycerophospholipid = N-acyl-S-1,2-diacyl-sn-glyceryl-L-cysteinyl-[lipoprotein] + a 2-acyl-sn-glycero-3-phospholipid + H(+) [RHEA:48228]
